Pantothenate and CoA biosynthesis in Williamsia sp. Leaf354
Subsystem of Williamsia_sp__Leaf354_SEED_model (roschlec/phdproject), a genome-scale metabolic model of Williamsia sp. Leaf354. It holds 13 reactions and 14 genes.
The model file names no subsystems; reactions are grouped by the subsystem or pathway that their identifiers have in BiGG, VMH, KEGG or MetaCyc, so a group may be only a fragment of its pathway.

1. CoA:apo-[acyl-carrier-protein] pantetheinephosphotransferase, EC 2.7.8.-, 2.7.8.7
   CoA + apo-ACP ⇌ Adenosine 3-5-bisphosphate + ACP  (cytosol_0)
   Genes: fig|1736349.4.peg.4130 or fig|1736349.4.peg.2269

2. ATP:pantothenate 4'-phosphotransferase, EC 2.7.1.33
   ATP + PAN ⇌ ADP + H+ + 4-phosphopantothenate  (cytosol_0)
   Genes: fig|1736349.4.peg.3987 or (fig|1736349.4.peg.864 or fig|1736349.4.peg.3141) or (fig|1736349.4.peg.3141 or fig|1736349.4.peg.864)

3. 4 Phosphopantothenate L cysteine ligase, EC 6.3.2.5
   CTP + L-Cysteine + 4-phosphopantothenate → PPi + CMP + 2 H+ + (R)-4'-Phosphopantothenoyl-L-cysteine  (cytosol_0)
   Genes: fig|1736349.4.peg.1944

4. ATP:pantothenate 4'-phosphotransferase, EC 2.7.1.33
   ATP + N-Pantothenoylcysteine ⇌ ADP + H+ + (R)-4'-Phosphopantothenoyl-L-cysteine  (cytosol_0)
   Genes: fig|1736349.4.peg.3141 or fig|1736349.4.peg.864

5. N-[(R)-4'-Phosphopantothenoyl]-L-cysteine carboxy-lyase, EC 4.1.1.36
   H+ + (R)-4'-Phosphopantothenoyl-L-cysteine → CO2 + Phosphopantetheine  (cytosol_0)
   Genes: fig|1736349.4.peg.1944 and fig|1736349.4.peg.1944

6. ATP:pantetheine-4'-phosphate adenylyltransferase, EC 2.7.7.3
   ATP + Phosphopantetheine ⇌ PPi + Dephospho-CoA  (cytosol_0)
   Genes: fig|1736349.4.peg.2208

7. ATP:dephospho-CoA 3'-phosphotransferase, EC 2.7.1.24
   ATP + Dephospho-CoA → ADP + CoA + H+  (cytosol_0)
   Genes: fig|1736349.4.peg.2338

8. ATP:pantothenate 4'-phosphotransferase, EC 2.7.1.33, 2.7.1.34
   ATP + Pantetheine ⇌ ADP + H+ + Phosphopantetheine  (cytosol_0)
   Genes: fig|1736349.4.peg.864 or fig|1736349.4.peg.3141

9. 4 Phosphopantothenate L cysteine ligase, EC 6.3.2.5, 6.3.2.51
   ATP + L-Cysteine + 4-phosphopantothenate → PPi + AMP + 2 H+ + (R)-4'-Phosphopantothenoyl-L-cysteine  (cytosol_0)
   Genes: fig|1736349.4.peg.1944

10. Pantoate NADP plus 2 oxidoreductase, EC 1.1.1.169
   NADP + Pantoate ⇌ NADPH + H+ + 2-Dehydropantoate  (cytosol_0)
   Genes: fig|1736349.4.peg.2678 or fig|1736349.4.peg.357 or fig|1736349.4.peg.357

11. 5 10 Methylenetetrahydrofolate 3 methyl 2 oxobutanoate hydroxymethyltransferase, EC 2.1.2.11
   H2O + 3-Methyl-2-oxobutanoate + 5-10-Methylenetetrahydrofolate ⇌ Tetrahydrofolate + 2-Dehydropantoate  (cytosol_0)
   Genes: fig|1736349.4.peg.2516 or fig|1736349.4.peg.3362

12. 2,3-Dihydroxy-3-methylbutanoate:NADP+ oxidoreductase (isomerizing), EC 1.1.1.86
   NADPH + H+ + ALCTT ⇌ NADP + 2,3-Dihydroxy-isovalerate  (cytosol_0)
   Genes: fig|1736349.4.peg.2678 or fig|1736349.4.peg.2678

13. 2,3-Dihydroxy-3-methylbutanoate hydro-lyase, EC 4.2.1.9
   2,3-Dihydroxy-isovalerate → H2O + 3-Methyl-2-oxobutanoate  (cytosol_0)
   Genes: fig|1736349.4.peg.1764 or fig|1736349.4.peg.2682

Genes: fig|1736349.4.peg.1944, fig|1736349.4.peg.1764, fig|1736349.4.peg.2682, fig|1736349.4.peg.2338, fig|1736349.4.peg.2208, fig|1736349.4.peg.4130, fig|1736349.4.peg.2269, fig|1736349.4.peg.3987, fig|1736349.4.peg.864, fig|1736349.4.peg.3141, fig|1736349.4.peg.2678, fig|1736349.4.peg.357, fig|1736349.4.peg.2516, fig|1736349.4.peg.3362